Heme A biosynthesis in Flagellimonas alvinocaridis

Class: Porphyrin-containing compound metabolism. Proteins placed by automatic annotation (unreviewed entries).

Sub-pathway: heme A from heme O
Step 1 of 1: heme a synthase (EC 1.17.99.9). Genes: ctaA (EZV76_06780, A0A4S8RNS8)
  Fe(II)-heme o + 2 A + H2O = Fe(II)-heme a + 2 AH2 [RHEA:63388]
